A KEGG organism pathway
Organism: Oxyplasma meridianum (Prokaryotes > Archaea > Thermoplasmatota > Oxyplasma)
Projected from a reference pathway through KEGG orthologs, so not all of it need apply to this organism.
Only part of this genome's gene assignments is listed here.

## Interactions and regulation (reference wiring, genes placed by orthology)
* Key: -> activation, -| inhibition, => induced expression, =| repressed expression, --- binding, -+- dissociation, ..> indirect effect, -/- lost interaction, ... state change.
* alpha,alpha-Trehalose is linked to the complex of OXIME_000140 [treV] + OXIME_000141 [treU] (relation type not given)
* D-Glucose/L-Arabinose is linked to OXIME_000150 [glcS] (relation type not given)

## Genes
* OXIME_000150: glucose/arabinose transport system substrate-binding protein [K10196]
* OXIME_000141: carbohydrate ABC transporter permease [K17313]
* OXIME_000140: trehalose transport system ATP-binding protein [K17314]
* OXIME_001633: ABC transporter ATP-binding protein [K18889]

Name of this pathway: ABC transporters - Oxyplasma meridianum
KEGG pathway omr02010
Class: Environmental Information Processing > Membrane transport

The ATP-binding cassette (ABC) transporters form one of the largest known protein families, and are widespread in bacteria, archaea, and eukaryotes. They couple ATP hydrolysis to active transport of a wide variety of substrates such as ions, sugars, lipids, sterols, peptides, proteins, and drugs. The structure of a prokaryotic ABC transporter usually consists of three components; typically two integral membrane proteins each having six transmembrane segments, two peripheral proteins that bind and hydrolyze ATP, and a periplasmic (or lipoprotein) substrate-binding protein. Many of the genes for the three components form operons as in fact observed in many bacterial and archaeal genomes. On the other hand, in a typical eukaryotic ABC transporter, the membrane spanning protein and the ATP-binding protein are fused, forming a multi-domain protein with the membrane-spanning domain (MSD) and the nucleotide-binding domain (NBD).
